Spermidine biosynthesis in Photorhabdus thracensis

Class: Amine and polyamine biosynthesis. Proteins placed by automatic annotation (unreviewed entries).

Sub-pathway: spermidine from putrescine
Step 1 of 1: spermidine synthase (EC 2.5.1.16). Genes: speE (VY86_03655, A0A0F7LL73)
  S-adenosyl 3-(methylsulfanyl)propylamine + putrescine = S-methyl-5'-thioadenosine + spermidine + H(+) [RHEA:12721]
